Pathway: Virion - Hepatitis viruses - Saccharolobus sp. A20
KEGG pathway sula03272
Organism: Saccharolobus sp. A20 (Prokaryotes > Archaea > Thermoproteota > Saccharolobus)
The steps and any description are KEGG's general ones. This genome's genes are matched to them by orthology.
Class: Genetic Information Processing > Information processing in viruses

Genes
  BFU36_01995: AAA family ATPase [K12196]
